# Ubiquinone and other terpenoid-quinone biosynthesis - Butyricimonas faecihominis
KEGG pathway bfh00130
Organism: Butyricimonas faecihominis (Prokaryotes > Bacteria > Bacteroidota > Butyricimonas)
Projected from a reference pathway through KEGG orthologs, so not all of it need apply to this organism.
Class: Metabolism > Metabolism of cofactors and vitamins

Ubiquinone (UQ), also called coenzyme Q, and plastoquinone (PQ) are electron carriers in oxidative phosphorylation and photosynthesis, respectively. The quinoid nucleus of ubiquinone is derived from the shikimate pathway; 4-hydroxybenzoate is directly formed from chorismate in bacteria, while it can be formed from either chorismate or tyrosine in yeast. The following biosynthesis of terpenoid moiety involves reactions of prenylation, decarboxylation, and three hydroxylations alternating with three methylations. The order of these reactions are somewhat different between bacteria and yeast. Phylloquinone (vitamin K1), menaquinone (vitamin K2), and tocopherol (vitamin E) are fat-soluble vitamins. Phylloquinone is a compound present in all photosynthetic plants serving as a cofactor for photosystem I-mediated electron transport. Menaquinone is an obligatory component of the electron-transfer pathway in bacteria.

## Menaquinone biosynthesis, chorismate (+ polyprenyl-PP) => menaquinol (module M00116, partly present)
(1) Chorismate <=> Isochorismate (R01717, EC 5.4.4.2). Catalysed by isochorismate synthase: F1611_16735.
(2) Isochorismate => 2-Succinyl-5-enolpyruvyl-6-hydroxy-3-cyclohexene-1-carboxylate. Isochorismate + 2-Oxoglutarate <=> 2-Succinyl-5-enolpyruvyl-6-hydroxy-3-cyclohexene-1-carboxylate + CO2 (R08165, EC 2.2.1.9). Catalysed by 2-succinyl-5-enolpyruvyl-6-hydroxy-3-cyclohexene-1-carboxylate synthase: menD (F1611_16730).
(3) 2-Succinyl-5-enolpyruvyl-6-hydroxy-3-cyclohexene-1-carboxylate => (1R,6R)-6-Hydroxy-2-succinylcyclohexa-2,4-diene-1-carboxylate. Reaction R08166. No gene is listed for this step.
(4) (1R,6R)-6-Hydroxy-2-succinylcyclohexa-2,4-diene-1-carboxylate => 2-Succinylbenzoate. 2-Succinylbenzoate + H2O <=> (1R,6R)-6-Hydroxy-2-succinylcyclohexa-2,4-diene-1-carboxylate (R04031, EC 4.2.1.113). Catalysed by o-succinylbenzoate synthase: F1611_16705.
(5) 2-Succinylbenzoate => 2-Succinylbenzoyl-CoA. ATP + 2-Succinylbenzoate + CoA <=> AMP + Diphosphate + 2-Succinylbenzoyl-CoA (R04030, EC 6.2.1.26). Catalysed by o-succinylbenzoate---CoA ligase: F1611_16700.
(6) 2-Succinylbenzoyl-CoA <=> 1,4-Dihydroxy-2-naphthoyl-CoA. 2-Succinylbenzoyl-CoA <=> 1,4-Dihydroxy-2-naphthoyl-CoA + H2O (R07263, EC 4.1.3.36). Catalysed by naphthoate synthase: menB (F1611_16710).
(7) 1,4-Dihydroxy-2-naphthoyl-CoA => 1,4-Dihydroxy-2-naphthoate. 1,4-Dihydroxy-2-naphthoyl-CoA + H2O <=> 1,4-Dihydroxy-2-naphthoate + CoA (R07262, EC 3.1.2.28). Catalysed by 1,4-dihydroxy-2-naphthoyl-CoA hydrolase: F1611_04985.
(8) 1,4-Dihydroxy-2-naphthoate + all-trans-Polyprenyl diphosphate => Demethylmenaquinol. all-trans-Polyprenyl diphosphate + 1,4-Dihydroxy-2-naphthoate <=> Demethylmenaquinol + Diphosphate + CO2 (R10757, EC 2.5.1.74). Catalysed by 1,4-dihydroxy-2-naphthoate polyprenyltransferase: menA (F1611_09450).
(9) Demethylmenaquinol => Menaquinol. Demethylmenaquinol + S-Adenosyl-L-methionine <=> Menaquinol + S-Adenosyl-L-homocysteine (R09736, EC 2.1.1.163). Catalysed by demethylmenaquinone methyltransferase / 2-methoxy-6-polyprenyl-1,4-benzoquinol methylase: ubiE (F1611_02795).

## Further reactions
  2-Methoxy-6-all-trans-polyprenyl-1,4-benzoquinol => 5-Methoxy-2-methyl-3-(all-trans-polyprenyl)benzene-1,4-diol. S-Adenosyl-L-methionine + 2-Methoxy-6-all-trans-polyprenyl-1,4-benzoquinol <=> S-Adenosyl-L-homocysteine + 5-Methoxy-2-methyl-3-(all-trans-polyprenyl)benzene-1,4-diol (R09737, EC 2.1.1.201). Catalysed by demethylmenaquinone methyltransferase / 2-methoxy-6-polyprenyl-1,4-benzoquinol methylase: ubiE.
  2-Polyprenyl-6-methoxy-1,4-benzoquinone + S-Adenosyl-L-methionine <=> 2-Polyprenyl-3-methyl-6-methoxy-1,4-benzoquinone + S-Adenosyl-L-homocysteine (R08774). Catalysed by demethylmenaquinone methyltransferase / 2-methoxy-6-polyprenyl-1,4-benzoquinol methylase: ubiE.
